Riboflavin biosynthesis in Paenibacillus xylanivorans

Class: Cofactor biosynthesis. Proteins placed by automatic annotation (unreviewed entries).

Sub-pathway: 2-hydroxy-3-oxobutyl phosphate from D-ribulose 5-phosphate
Step 1 of 1: 3,4-dihydroxy-2-butanone-4-phosphate synthase (EC 4.1.99.12); GTP cyclohydrolase II (EC 3.5.4.25). Genes: ribBA (AMS66_31175, A0A0M9BIA5)
  D-ribulose 5-phosphate = (2S)-2-hydroxy-3-oxobutyl phosphate + formate + H(+) [RHEA:18457]
  GTP + 4 H2O = 2,5-diamino-6-hydroxy-4-(5-phosphoribosylamino)-pyrimidine + formate + 2 phosphate + 3 H(+) [RHEA:23704]

Sub-pathway: 5-amino-6-(D-ribitylamino)uracil from GTP
Step 1 of 4: GTP cyclohydrolase II (EC 3.5.4.25). Genes: AMS66_21280 (A0A0N0C3L7)
  GTP + 4 H2O = 2,5-diamino-6-hydroxy-4-(5-phosphoribosylamino)-pyrimidine + formate + 2 phosphate + 3 H(+) [RHEA:23704]
Step 2 of 4: diaminohydroxyphosphoribosylaminopyrimidine deaminase (EC 3.5.4.26); 5-amino-6-(5-phosphoribosylamino)uracil reductase (EC 1.1.1.193). Genes: AMS66_31165 (A0A0M9BJQ8)
  2,5-diamino-6-hydroxy-4-(5-phosphoribosylamino)-pyrimidine + H2O + H(+) = 5-amino-6-(5-phospho-D-ribosylamino)uracil + NH4(+) [RHEA:21868]
  5-amino-6-(5-phospho-D-ribitylamino)uracil + NADP(+) = 5-amino-6-(5-phospho-D-ribosylamino)uracil + NADPH + H(+) [RHEA:17845]

Sub-pathway: riboflavin from 2-hydroxy-3-oxobutyl phosphate and 5-amino-6-(D-ribitylamino)uracil
Step 1 of 2: 6,7-dimethyl-8-ribityllumazine synthase (EC 2.5.1.78). Genes: ribH (AMS66_31180, A0A0M9BIV5)
  (2S)-2-hydroxy-3-oxobutyl phosphate + 5-amino-6-(D-ribitylamino)uracil = 6,7-dimethyl-8-(1-D-ribityl)lumazine + phosphate + 2 H2O + H(+) [RHEA:26152]
